One subsystem of AGORA2 Streptococcus intermedius ATCC 27335, a genome-scale metabolic model of Streptococcus intermedius ATCC 27335, version 2.01: 21 reactions and 17 genes.

1. Carbamoyl-Phosphate Synthase (Glutamine-Hydrolysing), EC 6.3.5.5
   2 ATP + L-glutamine + Water + Bicarbonate => 2 ADP + Carbamoyl phosphate + L-glutamate + 2 proton + hydrogenphosphate  (cytosol)
   Genes: 1316583.3.1335_1.peg or 1316583.3.1336_4.peg

2. aspartate carbamoyltransferase, EC 2.1.3.2
   L-aspartate + Carbamoyl phosphate => N-Carbamoyl-L-aspartate + proton + hydrogenphosphate  (cytosol)
   Genes: 1316583.3.1337_5.peg

3. Dihydroorotase, EC 3.5.2.3
   (S)-dihydroorotate + Water <=> N-Carbamoyl-L-aspartate + proton  (cytosol)
   Genes: 1316583.3.1202_6.peg

4. CTP Synthase (Glutamine), EC 6.3.4.2
   ATP + L-glutamine + Water + UTP => ADP + CTP + L-glutamate + 2 proton + hydrogenphosphate  (cytosol)
   Genes: 1316583.3.1554_19.peg or 1316583.3.59_19.peg

5. Orotidine-5-phosphate pyrophosphate phosphoribosyltransferase, EC 2.4.2.10
   Orotate + 5-Phospho-alpha-D-ribose 1-diphosphate => Orotidine 5-phosphate + Diphosphate  (cytosol)
   Genes: 1316583.3.1169_13.peg

6. Orotidine-5-Phosphate Decarboxylase, EC 4.1.1.23
   proton + Orotidine 5-phosphate => Carbon dioxide + UMP  (cytosol)
   Genes: 1316583.3.1167_14.peg

7. Uridine Kinase (ATP:Uridine), EC 2.7.1.213, 2.7.1.48
   ATP + Uridine => ADP + proton + UMP  (cytosol)
   Genes: HMPREF1654_RS05540 or udk [WP_003076593.1]

8. cytidine kinase (dCTP:Cytidine), EC 2.7.1.48
   Cytidine + dCTP => CMP + dCDP + proton  (cytosol)
   Genes: HMPREF1654_RS05540

9. cytidine kinase (dUTP:Cytidine), EC 2.7.1.48
   Cytidine + dUTP => CMP + dUDP + proton  (cytosol)
   Genes: HMPREF1654_RS05540

10. cytidine kinase (dATP:Cytidine), EC 2.7.1.48
   Cytidine + dATP => CMP + dADP + proton  (cytosol)
   Genes: HMPREF1654_RS05540

11. cytidine kinase (dGTP:Cytidine), EC 2.7.1.48
   Cytidine + dGTP => CMP + dGDP + proton  (cytosol)
   Genes: HMPREF1654_RS05540

12. cytidine kinase (dTTP:Cytidine), EC 2.7.1.48
   Cytidine + dTTP => CMP + dTDP + proton  (cytosol)
   Genes: HMPREF1654_RS05540

13. uridine kinase (GTP:Uridine), EC 2.7.1.48
   GTP + Uridine => GDP + proton + UMP  (cytosol)
   Genes: HMPREF1654_RS05540 or udk [WP_003076593.1]

14. uridine kinase (ITP:Uridine), EC 2.7.1.48
   ITP(3-) + Uridine => proton + IDP(3-) + UMP  (cytosol)
   Genes: HMPREF1654_RS05540 or udk [WP_003076593.1]

15. uridine kinase (UTP:Uridine), EC 2.7.1.48
   Uridine + UTP => proton + UDP + UMP  (cytosol)
   Genes: HMPREF1654_RS05540

16. uridine kinase (dCTP:Uridine), EC 2.7.1.48
   dCTP + Uridine => dCDP + proton + UMP  (cytosol)
   Genes: HMPREF1654_RS05540

17. uridine kinase (dUTP:Uridine), EC 2.7.1.48
   dUTP + Uridine => dUDP + proton + UMP  (cytosol)
   Genes: HMPREF1654_RS05540

18. uridine kinase (dATP:Uridine), EC 2.7.1.48
   dATP + Uridine => dADP + proton + UMP  (cytosol)
   Genes: HMPREF1654_RS05540

19. uridine kinase (dGTP:Uridine), EC 2.7.1.48
   dGTP + Uridine => dGDP + proton + UMP  (cytosol)
   Genes: HMPREF1654_RS05540

20. uridine kinase (dTTP:Uridine), EC 2.7.1.48
   dTTP + Uridine => dTDP + proton + UMP  (cytosol)
   Genes: HMPREF1654_RS05540

21. yUMP synthetase, EC 4.2.1.70
   alpha-D-Ribose 5-phosphate + uracil <=> Water + Pseudouridine 5-phosphate  (cytosol)
   Genes: (HMPREF1654_RS05100 and HMPREF1654_RS07725) or ((DQN42_RS06810 [WP_003076243.1] or HMPREF1654_RS04250) and (HMPREF1654_RS07455 or HMPREF1654_RS00765) and unknown genes and HMPREF1654_RS02375 and unknown gene)

Genes: 1316583.3.1337_5.peg, 1316583.3.1335_1.peg, 1316583.3.1336_4.peg, 1316583.3.1554_19.peg, 1316583.3.59_19.peg, 1316583.3.1202_6.peg, 1316583.3.1167_14.peg, 1316583.3.1169_13.peg, HMPREF1654_RS05540, udk, HMPREF1654_RS05100, HMPREF1654_RS07725, DQN42_RS06810, HMPREF1654_RS04250, HMPREF1654_RS07455, HMPREF1654_RS00765, HMPREF1654_RS02375

Subsystem: Pyrimidine synthesis